Protein biosynthesis > organelle machinery > mitochondrial ribosome > large ribosomal subunit proteome > component mtRPL14
Cenchrus purpureus, MapMan bin assignment (PLAZA 5.0)

Identifier: 17.7.1.1.13
Parent bin: Protein biosynthesis > organelle machinery > mitochondrial ribosome > large ribosomal subunit proteome

Genes assigned to this bin (3):
- GWHGAORA034620
- GWHGAORA065112
- GWHGAORA014623
